Pathway: One carbon pool by folate - Sulfobacillus acidophilus TPY
KEGG pathway say00670
Organism: Sulfobacillus acidophilus TPY (Prokaryotes > Bacteria > Clostridia > Sulfobacillus)
Projected from a reference pathway through KEGG orthologs, so not all of it need apply to this organism.
Class: Metabolism > Metabolism of cofactors and vitamins

## C1-unit interconversion, prokaryotes (module M00140, complete in this genome)
1) Tetrahydrofolate <=> 5,10-Methylenetetrahydrofolate. 5,10-Methylenetetrahydrofolate + Glycine + H2O <=> Tetrahydrofolate + L-Serine (R00945, EC 2.1.2.1). Catalysed by glycine hydroxymethyltransferase: glyA (TPY_3311).
2) 5,10-Methylenetetrahydrofolate <=> 5,10-Methenyltetrahydrofolate. 5,10-Methylenetetrahydrofolate + NADP+ <=> 5,10-Methenyltetrahydrofolate + NADPH (R01220, EC 1.5.1.5). Catalysed by methylenetetrahydrofolate dehydrogenase (NADP+) / methenyltetrahydrofolate cyclohydrolase: folD (TPY_3293).
3) 5,10-Methenyltetrahydrofolate <=> 10-Formyltetrahydrofolate. 5,10-Methenyltetrahydrofolate + H2O <=> 10-Formyltetrahydrofolate + H+ (R01655, EC 3.5.4.9). Catalysed by methylenetetrahydrofolate dehydrogenase (NADP+) / methenyltetrahydrofolate cyclohydrolase: folD.
4) 10-Formyltetrahydrofolate <=> Tetrahydrofolate. Tetrahydrofolate + Formate + ATP <=> ADP + Orthophosphate + 10-Formyltetrahydrofolate (R00943, EC 6.3.4.3). Catalysed by formate--tetrahydrofolate ligase: fhs (TPY_1732).

## Methionine degradation (module M00035, complete in this genome)
1) L-Methionine => S-Adenosyl-L-methionine. Orthophosphate + Diphosphate + S-Adenosyl-L-methionine <=> ATP + L-Methionine + H2O (R00177, EC 2.5.1.6). Catalysed by S-adenosylmethionine synthetase: metK (TPY_0819).
2) S-Adenosyl-L-methionine => S-Adenosyl-L-homocysteine. S-Adenosyl-L-methionine + DNA cytosine <=> S-Adenosyl-L-homocysteine + 5-Methylcytosine in DNA (R04858, EC 2.1.1.37). Catalysed by DNA (cytosine-5)-methyltransferase 1: dcm (TPY_0066), TPY_2178, dcm (TPY_2711).
3) S-Adenosyl-L-homocysteine => L-Homocysteine. S-Adenosyl-L-homocysteine + H2O <=> Adenosine + L-Homocysteine (R00192, EC 3.13.2.1). Catalysed by adenosylhomocysteinase: ahcY (TPY_1756).
4) L-Serine + L-Homocysteine => L-Cystathionine. L-Serine + L-Homocysteine <=> L-Cystathionine + H2O (R01290, EC 4.2.1.22). Catalysed by cystathionine beta-synthase: TPY_1780.

## Further reactions
* L-Cystathionine => L-Cysteine. L-Cystathionine + H2O <=> L-Cysteine + Ammonia + 2-Oxobutanoate (R01001, EC 4.4.1.1). Catalysed by cystathionine gamma-lyase / homocysteine desulfhydrase: metC (TPY_1267).
* Betaine aldehyde => Betaine. Betaine aldehyde + NAD+ + H2O <=> Betaine + NADH + 2 H+ (R02565, EC 1.2.1.8). Catalysed by betaine-aldehyde dehydrogenase: prr (TPY_2986).
* Betaine aldehyde => Betaine. Betaine aldehyde + NADP+ + H2O <=> Betaine + NADPH + 2 H+ (R02566, EC 1.2.1.8). Catalysed by betaine-aldehyde dehydrogenase: prr.
* 5-Methyltetrahydrofolate <=> Tetrahydrofolate. 5-Methyltetrahydrofolate + L-Homocysteine <=> Tetrahydrofolate + L-Methionine (R00946, EC 2.1.1.13). Catalysed by methionine synthase / methylenetetrahydrofolate reductase (NADH): mmuM (TPY_2937).
* Tetrahydrofolate <=> 5,10-Methylenetetrahydrofolate. [Protein]-S8-aminomethyldihydrolipoyllysine + Tetrahydrofolate <=> Dihydrolipoylprotein + 5,10-Methylenetetrahydrofolate + Ammonia (R04125, EC 2.1.2.10). Catalysed by glycine cleavage system T protein (aminomethyltransferase): gcvT (TPY_2804).
* 5,10-Methylenetetrahydrofolate => 5-Methyltetrahydrofolate. 5-Methyltetrahydrofolate + NAD+ <=> 5,10-Methylenetetrahydrofolate + NADH + H+ (R07168, EC 1.5.1.54). Catalysed by methionine synthase / methylenetetrahydrofolate reductase (NADH): mmuM.
* 5,10-Methenyltetrahydrofolate => Folinic acid. Folinic acid <=> 5,10-Methenyltetrahydrofolate + H2O (R02300, EC 2.1.2.10). Catalysed by glycine cleavage system T protein (aminomethyltransferase): gcvT.
* Folinic acid => 5,10-Methenyltetrahydrofolate. ATP + Folinic acid + H+ <=> ADP + Orthophosphate + 5,10-Methenyltetrahydrofolate (R02301, EC 6.3.3.2). Catalysed by glutamate formiminotransferase / 5-formyltetrahydrofolate cyclo-ligase: TPY_0925.
* 5-Formiminotetrahydrofolate <=> Tetrahydrofolate. 5-Formiminotetrahydrofolate + L-Glutamate <=> Tetrahydrofolate + N-Formimino-L-glutamate (R02287, EC 2.1.2.5). Catalysed by glutamate formiminotransferase / 5-formyltetrahydrofolate cyclo-ligase: TPY_0925.
* 5,10-Methenyltetrahydrofolate => Tetrahydrofolate. 5'-Phosphoribosylglycinamide + 5,10-Methenyltetrahydrofolate + H2O <=> 5'-Phosphoribosyl-N-formylglycinamide + Tetrahydrofolate (R04326, EC 2.1.2.2). Catalysed by phosphoribosylglycinamide formyltransferase 1: purN (TPY_0977).
* Folinic acid => Tetrahydrofolate. Folinic acid + L-Glutamate <=> Tetrahydrofolate + N-Formyl-L-glutamate (R03189, EC 2.1.2.5). Catalysed by glutamate formiminotransferase / 5-formyltetrahydrofolate cyclo-ligase: TPY_0925.
* 10-Formyltetrahydrofolate => Tetrahydrofolate. 10-Formyltetrahydrofolate + H2O <=> Formate + Tetrahydrofolate (R00944, EC 3.5.1.10). Catalysed by formyltetrahydrofolate deformylase: purU (TPY_0666).
* 10-Formyltetrahydrofolate <=> Tetrahydrofolate. 10-Formyltetrahydrofolate + 5'-Phosphoribosylglycinamide <=> Tetrahydrofolate + 5'-Phosphoribosyl-N-formylglycinamide (R04325, EC 2.1.2.2). Catalysed by phosphoribosylglycinamide formyltransferase 1: purN.
* 10-Formyltetrahydrofolate <=> Tetrahydrofolate. 10-Formyltetrahydrofolate + 1-(5'-Phosphoribosyl)-5-amino-4-imidazolecarboxamide <=> Tetrahydrofolate + 1-(5'-Phosphoribosyl)-5-formamido-4-imidazolecarboxamide (R04560, EC 2.1.2.3). Catalysed by phosphoribosylaminoimidazolecarboxamide formyltransferase / IMP cyclohydrolase: purH (TPY_0978).

## Other genes on the map
* gcvPA (TPY_2802): glycine dehydrogenase [K00282; EC 1.4.4.2]
* gcvPB (TPY_2801): Glycine dehydrogenase (decarboxylating) [K00283; EC 1.4.4.2]
* TPY_2947: pyridine nucleotide-disulfide oxidoreductase dimerization region [K00382; EC 1.8.1.4]
* lpd (TPY_3236): dihydrolipoyl dehydrogenase [K00382; EC 1.8.1.4]
* lpd (TPY_3790): dihydrolipoamide dehydrogenase [K00382; EC 1.8.1.4]
* TPY_0765: glycine cleavage system H protein [K02437]
* gcvH (TPY_2803): glycine cleavage system H protein [K02437]
* gcvH (TPY_3525): glycine cleavage system H protein [K02437]
* gcvH (TPY_3526): glycine cleavage system H protein [K02437]

## Modules complete in this genome
* Methionine degradation (M00035)
* C1-unit interconversion, prokaryotes (M00140)
* Glycine cleavage system (M00621)
